Amino sugar and nucleotide sugar metabolism - Fervidobacterium thailandense
KEGG pathway fthl00520
Organism: Fervidobacterium thailandense (Prokaryotes > Bacteria > Thermotogota > Fervidobacterium)
Projected from a reference pathway through KEGG orthologs, so not all of it need apply to this organism.
Only part of this genome's gene assignments is listed here.
Class: Metabolism > Glycan biosynthesis and metabolism

UDP-MurNAc biosynthesis, Fru-6P => UDP-MurNAc (module M00995, complete in this genome)
1. D-Fructose 6-phosphate => D-Glucosamine 6-phosphate. Reaction R00768.
2. D-Glucosamine 6-phosphate <=> alpha-D-Glucosamine 1-phosphate. alpha-D-Glucosamine 1-phosphate <=> D-Glucosamine 6-phosphate (R02060, EC 5.4.2.10). Catalysed by phosphoglucosamine mutase: glmM (U0O82_08330).
3. alpha-D-Glucosamine 1-phosphate => N-Acetyl-alpha-D-glucosamine 1-phosphate. Acetyl-CoA + alpha-D-Glucosamine 1-phosphate <=> CoA + N-Acetyl-alpha-D-glucosamine 1-phosphate (R05332, EC 2.3.1.157). Catalysed by bifunctional UDP-N-acetylglucosamine pyrophosphorylase / glucosamine-1-phosphate N-acetyltransferase: glmU (U0O82_04830).
4. N-Acetyl-alpha-D-glucosamine 1-phosphate => UDP-N-acetyl-alpha-D-glucosamine. UTP + N-Acetyl-alpha-D-glucosamine 1-phosphate <=> Diphosphate + UDP-N-acetyl-alpha-D-glucosamine (R00416, EC 2.7.7.23). Catalysed by bifunctional UDP-N-acetylglucosamine pyrophosphorylase / glucosamine-1-phosphate N-acetyltransferase: glmU.
5. UDP-N-acetyl-alpha-D-glucosamine => UDP-N-acetyl-3-(1-carboxyvinyl)-D-glucosamine. Phosphoenolpyruvate + UDP-N-acetyl-alpha-D-glucosamine <=> UDP-N-acetyl-3-(1-carboxyvinyl)-D-glucosamine + Orthophosphate (R00660, EC 2.5.1.7). Catalysed by UDP-N-acetylglucosamine 1-carboxyvinyltransferase: murA (U0O82_05335).
6. UDP-N-acetyl-3-(1-carboxyvinyl)-D-glucosamine => UDP-N-acetylmuramate. UDP-N-acetylmuramate + NAD+ <=> UDP-N-acetyl-3-(1-carboxyvinyl)-D-glucosamine + NADH + H+ (R03191, EC 1.3.1.98). Catalysed by UDP-N-acetylmuramate dehydrogenase: murB (U0O82_00455). Alternatively: UDP-N-acetylmuramate + NADP+ <=> UDP-N-acetyl-3-(1-carboxyvinyl)-D-glucosamine + NADPH + H+ (R03192, EC 1.3.1.98). Catalysed by UDP-N-acetylmuramate dehydrogenase: murB.

Further reactions
* alpha-D-Glucose 6-phosphate <=> D-Glucose 1-phosphate. D-Glucose 1-phosphate <=> alpha-D-Glucose 6-phosphate (R00959, EC 5.4.2.2). Catalysed by phosphoglucomutase: U0O82_05025.
* alpha-D-Galactose 1-phosphate <=> UDP-alpha-D-galactose. UDP-glucose + alpha-D-Galactose 1-phosphate <=> D-Glucose 1-phosphate + UDP-alpha-D-galactose (R00955, EC 2.7.7.12). Catalysed by UDPglucose--hexose-1-phosphate uridylyltransferase: galT (U0O82_06535), galT (U0O82_06590).
* UDP-alpha-D-galactose <=> UDP-alpha-D-galactofuranose (R00505, EC 5.4.99.9). Catalysed by UDP-galactopyranose mutase: glf (U0O82_02890).
* UDP-N-acetyl-alpha-D-glucosamine <=> UDP-N-acetyl-D-mannosamine (R00420, EC 5.1.3.14). Catalysed by UDP-N-acetylglucosamine 2-epimerase (non-hydrolysing): wecB (U0O82_05750).
* N-Acetyl-D-glucosamine 6-phosphate => D-Glucosamine 6-phosphate. N-Acetyl-D-glucosamine 6-phosphate + H2O <=> D-Glucosamine 6-phosphate + Acetate (R02059, EC 3.5.1.25). Catalysed by N-acetylglucosamine-6-phosphate deacetylase: nagA (U0O82_06440).
* UDP-L-arabinose <=> UDP-L-arabinofuranose (R09009, EC 5.4.99.9). Catalysed by UDP-galactopyranose mutase: glf.

Modules complete in this genome
* UDP-Gal biosynthesis, Gal => UDP-Gal (M00554)
* UDP-GlcNAc biosynthesis, prokaryotes, Fru-6P => UDP-GlcNAc (M00909)
* UDP-MurNAc biosynthesis, Fru-6P => UDP-MurNAc (M00995)
* UDP-Galf biosynthesis, UDP-Glc => UDP-Galf (M01004)
